One subsystem of EMBL GEMs Bacillus psychrosaccharolyticus ATCC 23296, a genome-scale metabolic model of Bacillus psychrosaccharolyticus ATCC 23296: 104 reactions and 45 genes.
The model file names no subsystems; reactions are grouped by the subsystem or pathway that their identifiers have in BiGG, VMH, KEGG or MetaCyc, so a group may be only a fragment of its pathway.

1. 2-Acyl-sn-glycero-3-phosphatidate (n-C18:0) transporter via facilitated diffusion (periplasm)
   2-octadecanoyl-sn-glycerol 3-phosphate [periplasm] -> 2-octadecanoyl-sn-glycerol 3-phosphate [cytosol]

2. 2-Acyl-sn-glycero-3-phosphatidate (n-C18:1) transporter via facilitated diffusion (periplasm)
   2-octadec-11-enoyl-sn-glycerol 3-phosphate [periplasm] -> 2-octadec-11-enoyl-sn-glycerol 3-phosphate [cytosol]

3. 2-Acyl-sn-glycero-3-phosphoethanolamine (n-C12:0) transporter via facilitated diffusion (periplasm)
   2-Acyl-sn-glycero-3-phosphoethanolamine (n-C12:0) [periplasm] -> 2-Acyl-sn-glycero-3-phosphoethanolamine (n-C12:0) [cytosol]

4. 2-Acyl-sn-glycero-3-phosphoethanolamine (n-C14:0) transporter via facilitated diffusion (periplasm)
   2-Acyl-sn-glycero-3-phosphoethanolamine (n-C14:0) [periplasm] -> 2-Acyl-sn-glycero-3-phosphoethanolamine (n-C14:0) [cytosol]

5. 2-Acyl-sn-glycero-3-phosphoethanolamine (n-C14:1) transporter via facilitated diffusion (periplasm)
   2-Acyl-sn-glycero-3-phosphoethanolamine (n-C14:1) [periplasm] -> 2-Acyl-sn-glycero-3-phosphoethanolamine (n-C14:1) [cytosol]

6. 2-Acyl-sn-glycero-3-phosphoethanolamine (n-C16:0) transporter via facilitated diffusion (periplasm)
   2-Acyl-sn-glycero-3-phosphoethanolamine (n-C16:0) [periplasm] -> 2-Acyl-sn-glycero-3-phosphoethanolamine (n-C16:0) [cytosol]

7. 2-Acyl-sn-glycero-3-phosphoethanolamine (n-C16:1) transporter via facilitated diffusion (periplasm)
   2-Acyl-sn-glycero-3-phosphoethanolamine (n-C16:1) [periplasm] -> 2-Acyl-sn-glycero-3-phosphoethanolamine (n-C16:1) [cytosol]

8. 2-Acyl-sn-glycero-3-phosphoethanolamine (n-C18:0) transporter via facilitated diffusion (periplasm)
   2-Acyl-sn-glycero-3-phosphoethanolamine (n-C18:0) [periplasm] -> 2-Acyl-sn-glycero-3-phosphoethanolamine (n-C18:0) [cytosol]

9. 2DHGLCNkt tpp
   H+ [periplasm] + 2-Dehydro-D-gluconate [periplasm] -> H+ [cytosol] + 2-Dehydro-D-gluconate [cytosol]

10. H+/Isovalerate symport (periplasm)
   H+ [periplasm] + 3-Methylbutanoic acid [periplasm] -> H+ [cytosol] + 3-Methylbutanoic acid [cytosol]

11. 4-hydroxybenzoaldehyde transport in via proton symport  (periplasm)
   H+ [periplasm] + 4-Hydroxybenzaldehyde [periplasm] -> H+ [cytosol] + 4-Hydroxybenzaldehyde [cytosol]

12. 4 hydroxyphenylacetate transport in via proton symport periplasm
   H+ [periplasm] + 4-Hydroxyphenylacetate [periplasm] -> H+ [cytosol] + 4-Hydroxyphenylacetate [cytosol]
   Genes: WP_040375232.1

13. Acetate reversible transport via proton symport (periplasm)
   Acetate [periplasm] + H+ [periplasm] <-> Acetate [cytosol] + H+ [cytosol]

14. Adenosine transport in via proton symport (periplasm)
   Adenosine [periplasm] + H+ [periplasm] <-> Adenosine [cytosol] + H+ [cytosol]

15. D-alanyl-D-alanine (DalaDala) transport via ABC system (periplasm)
   ATP [cytosol] + H2O [cytosol] + D-Alanyl-D-alanine [periplasm] -> ADP [cytosol] + D-Alanyl-D-alanine [cytosol] + H+ [cytosol] + Phosphate [cytosol]
   Genes: (WP_040373768.1 and WP_040373796.1 and WP_040375196.1 and WP_040375197.1 and WP_040375199.1) or (WP_040373768.1 and WP_040373796.1 and WP_040375196.1 and WP_040375197.1 and WP_040375316.1)

16. L-alanine transport in via proton symport (periplasm)
   L-Alanine [periplasm] + H+ [periplasm] -> L-Alanine [cytosol] + H+ [cytosol]
   Genes: WP_040376302.1 or WP_040376305.1

17. L-asparate transport via proton symport (3 H) (periplasm)
   L-Aspartate [periplasm] + 3 H+ [periplasm] -> L-Aspartate [cytosol] + 3 H+ [cytosol]
   Genes: WP_040373400.1

18. L-aspartate transport in via proton symport (periplasm)
   L-Aspartate [periplasm] + H+ [periplasm] -> L-Aspartate [cytosol] + H+ [cytosol]
   Genes: WP_040373994.1

19. Beta-alanine transport in via proton symport (periplasm)
   Beta-Alanine [periplasm] + H+ [periplasm] -> Beta-Alanine [cytosol] + H+ [cytosol]
   Genes: WP_040376302.1 or WP_040376305.1

20. Butanol transport via proton symport (periplasm)
   H+ [periplasm] + Butanol [periplasm] <-> H+ [cytosol] + Butanol [cytosol]

21. Butanesulfonate transport via ABC system (periplasm)
   ATP [cytosol] + H2O [cytosol] + Butanesulfonate [periplasm] -> ADP [cytosol] + Butanesulfonate [cytosol] + H+ [cytosol] + Phosphate [cytosol]

22. Butyrate transport via proton symport, reversible (periplasm)
   Butyrate (n-C4:0) [periplasm] + H+ [periplasm] <-> Butyrate (n-C4:0) [cytosol] + H+ [cytosol]

23. Benzoate transport in via proton symport (periplasm)
   H+ [periplasm] + Benzoate [periplasm] -> H+ [cytosol] + Benzoate [cytosol]
   Genes: WP_081704763.1

24. Cellobiose transport via PEPPyr PTS
   Phosphoenolpyruvate [cytosol] + Cellobiose [extracellular space] -> Pyruvate [cytosol] + 6pgg c [cytosol]
   Genes: (WP_040375986.1 and WP_040375987.1 and WP_040376391.1) or (WP_040373948.1 and WP_040373949.1 and WP_040373950.1 and WP_040375986.1 and WP_040375987.1) or (WP_040375097.1 and WP_040375099.1 and WP_040375986.1 and WP_040375987.1 and WP_040376391.1)

25. Pyruvate reversible transport via proton symport (periplasm)
   H+ [periplasm] + Pyruvate [periplasm] <-> H+ [cytosol] + Pyruvate [cytosol]

26. L-Cysteinylglycine (Cys-Gly) transport via ABC system (periplasm)
   ATP [cytosol] + H2O [cytosol] + Cys-Gly [periplasm] -> ADP [cytosol] + Cys-Gly [cytosol] + H+ [cytosol] + Phosphate [cytosol]
   Genes: (WP_040373768.1 and WP_040373796.1 and WP_040375196.1 and WP_040375197.1 and WP_040375199.1) or (WP_040373768.1 and WP_040373796.1 and WP_040375196.1 and WP_040375197.1 and WP_040375316.1)

27. CO2 transporter via diffusion (periplasm)
   CO2 [periplasm] <-> CO2 [cytosol]
   Genes: none (spontaneous)

28. L-carnitine outward transport (H+ antiport)
   L-Carnitine [periplasm] + H+ [periplasm] <-> L-Carnitine [cytosol] + H+ [cytosol]

29. Carnitine/butyrobetaine antiporter (periplasm)
   Gamma-butyrobetaine [cytosol] + L-Carnitine [periplasm] -> L-Carnitine [cytosol] + Gamma-butyrobetaine [periplasm]

30. Cytidine transport in via proton symport (periplasm)
   Cytidine [periplasm] + H+ [periplasm] <-> Cytidine [cytosol] + H+ [cytosol]

31. D-alanine transport in via proton symport (periplasm)
   D-Alanine [periplasm] + H+ [periplasm] -> D-Alanine [cytosol] + H+ [cytosol]
   Genes: WP_040376302.1 or WP_040376305.1

32. Deoxy D ribose transport via proton symport periplasm
   H+ [periplasm] + Deoxyribose [periplasm] <-> H+ [cytosol] + Deoxyribose [cytosol]
   Genes: WP_040375846.1

33. D-serine transport in via proton symport (periplasm)
   H+ [periplasm] + D-Serine [periplasm] -> H+ [cytosol] + D-Serine [cytosol]
   Genes: WP_040376302.1 or WP_040376305.1

34. Ethanesulfonate transport via ABC system (periplasm)
   ATP [cytosol] + H2O [cytosol] + Ethanesulfonate [periplasm] -> ADP [cytosol] + Ethanesulfonate [cytosol] + H+ [cytosol] + Phosphate [cytosol]
   Genes: WP_040376729.1 and WP_040376732.1 and WP_040376776.1

35. Ethanol reversible transport via diffusion (periplasm)
   Ethanol [periplasm] <-> Ethanol [cytosol]
   Genes: none (spontaneous)

36. Enterochelin transport (secretion)
   Enterochelin [cytosol] + H+ [periplasm] -> H+ [cytosol] + Enterochelin [periplasm]

37. D-fructuronate transport via proton symport, reversible (periplasm)
   D-Fructuronate [periplasm] + H+ [periplasm] <-> D-Fructuronate [cytosol] + H+ [cytosol]

38. Fumarate transport via proton symport (3 H) (periplasm)
   Fumarate [periplasm] + 3 H+ [periplasm] -> Fumarate [cytosol] + 3 H+ [cytosol]
   Genes: WP_040373400.1

39. Succinate:fumarate antiporter (periplasm)
   Succinate [cytosol] + Fumarate [periplasm] <-> Fumarate [cytosol] + Succinate [periplasm]
   Genes: WP_040373400.1

40. Succintate transport via proton symport (3 H) (periplasm)
   3 H+ [periplasm] + Succinate [periplasm] -> 3 H+ [cytosol] + Succinate [cytosol]
   Genes: WP_040373400.1

41. Sn-glycerol-3-phosphoglycerol transport via ABC system (periplasm)
   ATP [cytosol] + H2O [cytosol] + Glycerophosphoglycerol [periplasm] -> ADP [cytosol] + Glycerophosphoglycerol [cytosol] + H+ [cytosol] + Phosphate [cytosol]

42. D-galacturonate transport via proton symport, reversible (periplasm)
   D-Galacturonate [periplasm] + H+ [periplasm] <-> D-Galacturonate [cytosol] + H+ [cytosol]

43. D-glucuronate transport via proton symport, reversible (periplasm)
   D-Glucuronate [periplasm] + H+ [periplasm] <-> D-Glucuronate [cytosol] + H+ [cytosol]

44. L-glutamate transport via proton symport, reversible (periplasm)
   L-Glutamate [periplasm] + H+ [periplasm] <-> L-Glutamate [cytosol] + H+ [cytosol]
   Genes: WP_040373994.1

45. Glycerol-3-phosphate : phosphate antiporter (periplasm)
   Phosphate [cytosol] + Glycerol 3-phosphate [periplasm] -> Glycerol 3-phosphate [cytosol] + Phosphate [periplasm]

46. Glycerol transport via channel (periplasm)
   Glycerol [cytosol] <-> Glycerol [periplasm]
   Genes: none (spontaneous)

47. Glycine transport in via proton symport (periplasm)
   Glycine [periplasm] + H+ [periplasm] -> Glycine [cytosol] + H+ [cytosol]
   Genes: WP_040376302.1 or WP_040376305.1

48. Guanine transport via diffusion (periplasm)
   Guanine [periplasm] <-> Guanine [cytosol]

49. H2O transport via diffusion (periplasm)
   H2O [periplasm] <-> H2O [cytosol]
   Genes: none (spontaneous)

50. Hydrogen transport diffusion (periplasm)
   H2 [periplasm] <-> H2 [cytosol]
   Genes: none (spontaneous)

51. Hexanoate transport via proton symport, reversible (periplasm)
   H+ [periplasm] + Hexanoate (n-C6:0) [periplasm] <-> H+ [cytosol] + Hexanoate (n-C6:0) [cytosol]

52. L-histidine reversible transport via proton symport (periplasm)
   H+ [periplasm] + L-Histidine [periplasm] <-> H+ [cytosol] + L-Histidine [cytosol]
   Genes: WP_040373889.1 or WP_081705003.1

53. Hypoxanthine transport (periplasm)
   Hypoxanthine [periplasm] <-> Hypoxanthine [cytosol]

54. L-isoleucine reversible transport via proton symport (periplasm)
   H+ [periplasm] + L-Isoleucine [periplasm] <-> H+ [cytosol] + L-Isoleucine [cytosol]

55. Isethionate transport via ABC system (periplasm)
   ATP [cytosol] + H2O [cytosol] + Isethionic acid [periplasm] -> ADP [cytosol] + H+ [cytosol] + Isethionic acid [cytosol] + Phosphate [cytosol]
   Genes: WP_040376729.1 and WP_040376732.1 and WP_040376776.1

56. Lactose transport via proton aniport (periplasm)
   Lactose [cytosol] + H+ [periplasm] -> H+ [cytosol] + Lactose [periplasm]
   Genes: WP_040375441.1

57. L-lysine transport in via proton symport (periplasm)
   H+ [periplasm] + L-Lysine [periplasm] -> H+ [cytosol] + L-Lysine [cytosol]
   Genes: WP_081704957.1

58. Malate transport via proton symport (3 H) (periplasm)
   3 H+ [periplasm] + L-Malate [periplasm] -> 3 H+ [cytosol] + L-Malate [cytosol]
   Genes: WP_040373400.1

59. Methanol reversible transport via diffusion (periplasm)
   Methanol [periplasm] <-> Methanol [cytosol]
   Genes: none (spontaneous)

60. Methanesulfonate transport via ABC system (periplasm)
   ATP [cytosol] + H2O [cytosol] + Methanesulfonate [periplasm] -> ADP [cytosol] + H+ [cytosol] + Methanesulfonate [cytosol] + Phosphate [cytosol]
   Genes: WP_040376729.1 and WP_040376732.1 and WP_040376776.1

61. Nickel transport out via antiport (periplasm)
   Nickel [cytosol] + H+ [periplasm] + Potassium [periplasm] -> H+ [cytosol] + Potassium [cytosol] + Nickel [periplasm]

62. Phosphatidate transport via ABC system (n-C12:0, periplasm)
   ATP [cytosol] + H2O [cytosol] + 1,2-didodecanoyl-sn-glycerol 3-phosphate [cytosol] -> ADP [cytosol] + H+ [cytosol] + Phosphate [cytosol] + 1,2-didodecanoyl-sn-glycerol 3-phosphate [periplasm]
   Genes: WP_040374210.1 or WP_040376094.1 or WP_051387270.1

63. Phosphatidate transport via ABC system (n-C14:0, periplasm)
   ATP [cytosol] + H2O [cytosol] + 1,2-ditetradecanoyl-sn-glycerol 3-phosphate [cytosol] -> ADP [cytosol] + H+ [cytosol] + Phosphate [cytosol] + 1,2-ditetradecanoyl-sn-glycerol 3-phosphate [periplasm]
   Genes: WP_040374210.1 or WP_040376094.1 or WP_051387270.1

64. Phosphatidate transport via ABC system (n-C14:1, periplasm)
   ATP [cytosol] + H2O [cytosol] + 1,2-ditetradec-7-enoyl-sn-glycerol 3-phosphate [cytosol] -> ADP [cytosol] + H+ [cytosol] + Phosphate [cytosol] + 1,2-ditetradec-7-enoyl-sn-glycerol 3-phosphate [periplasm]
   Genes: WP_040374210.1 or WP_040376094.1 or WP_051387270.1

65. Phosphatidate transport via ABC system (n-C16:0, periplasm)
   ATP [cytosol] + H2O [cytosol] + 1,2-dihexadecanoyl-sn-glycerol 3-phosphate [cytosol] -> ADP [cytosol] + H+ [cytosol] + Phosphate [cytosol] + 1,2-dihexadecanoyl-sn-glycerol 3-phosphate [periplasm]
   Genes: WP_040374210.1 or WP_040376094.1 or WP_051387270.1

66. Phosphatidate transport via ABC system (n-C16:1, periplasm)
   ATP [cytosol] + H2O [cytosol] + 1,2-dihexadec-9-enoyl-sn-glycerol 3-phosphate [cytosol] -> ADP [cytosol] + H+ [cytosol] + Phosphate [cytosol] + 1,2-dihexadec-9-enoyl-sn-glycerol 3-phosphate [periplasm]
   Genes: WP_040374210.1 or WP_040376094.1 or WP_051387270.1

67. Phosphatidate transport via ABC system (n-C18:0, periplasm)
   ATP [cytosol] + H2O [cytosol] + 1,2-dioctadecanoyl-sn-glycerol 3-phosphate [cytosol] -> ADP [cytosol] + H+ [cytosol] + Phosphate [cytosol] + 1,2-dioctadecanoyl-sn-glycerol 3-phosphate [periplasm]
   Genes: WP_040374210.1 or WP_040376094.1 or WP_051387270.1

68. Phosphatidate transport via ABC system (n-C18:1, periplasm)
   ATP [cytosol] + H2O [cytosol] + 1,2-dioctadec-11-enoyl-sn-glycerol 3-phosphate [cytosol] -> ADP [cytosol] + H+ [cytosol] + Phosphate [cytosol] + 1,2-dioctadec-11-enoyl-sn-glycerol 3-phosphate [periplasm]
   Genes: WP_040374210.1 or WP_040376094.1 or WP_051387270.1

69. Phenylacetic acid transport via sodium symport MSF
   Sodium [periplasm] + Phenylacetic acid [periplasm] <-> Sodium [cytosol] + Phenylacetic acid [cytosol]

70. Phosphatidylethanolamine transport via ABC system (n-C12:0, periplasm)
   ATP [cytosol] + H2O [cytosol] + Phosphatidylethanolamine (didodecanoyl, n-C12:0) [cytosol] -> ADP [cytosol] + H+ [cytosol] + Phosphate [cytosol] + Phosphatidylethanolamine (didodecanoyl, n-C12:0) [periplasm]
   Genes: WP_040374210.1 or WP_040375924.1 or WP_040376094.1 or WP_051387270.1

71. Phosphatidylethanolamine transport via ABC system (n-C14:0, periplasm)
   ATP [cytosol] + H2O [cytosol] + Phosphatidylethanolamine (ditetradecanoyl, n-C14:0) [cytosol] -> ADP [cytosol] + H+ [cytosol] + Phosphate [cytosol] + Phosphatidylethanolamine (ditetradecanoyl, n-C14:0) [periplasm]
   Genes: WP_040374210.1 or WP_040376094.1 or WP_051387270.1

72. Phosphatidylethanolamine transport via ABC system (n-C14:1, periplasm)
   ATP [cytosol] + H2O [cytosol] + Phosphatidylethanolamine (ditetradec-7-enoyl, n-C14:1) [cytosol] -> ADP [cytosol] + H+ [cytosol] + Phosphate [cytosol] + Phosphatidylethanolamine (ditetradec-7-enoyl, n-C14:1) [periplasm]
   Genes: WP_040374210.1 or WP_040376094.1 or WP_051387270.1

73. Phosphatidylethanolamine transport via ABC system (n-C16:0, periplasm)
   ATP [cytosol] + H2O [cytosol] + Phosphatidylethanolamine (dihexadecanoyl, n-C16:0) [cytosol] -> ADP [cytosol] + H+ [cytosol] + Phosphate [cytosol] + Phosphatidylethanolamine (dihexadecanoyl, n-C16:0) [periplasm]
   Genes: WP_040374210.1 or WP_040375924.1 or WP_040376094.1 or WP_051387270.1

74. Phosphatidylethanolamine transport via ABC system (n-C16:1, periplasm)
   ATP [cytosol] + H2O [cytosol] + Phosphatidylethanolamine (dihexadec-9enoyl, n-C16:1) [cytosol] -> ADP [cytosol] + H+ [cytosol] + Phosphate [cytosol] + Phosphatidylethanolamine (dihexadec-9enoyl, n-C16:1) [periplasm]
   Genes: WP_040374210.1 or WP_040375924.1 or WP_040376094.1 or WP_051387270.1

75. Phosphatidylethanolamine transport via ABC system (n-C18:0, periplasm)
   ATP [cytosol] + H2O [cytosol] + Phosphatidylethanolamine (dioctadecanoyl, n-C18:0) [cytosol] -> ADP [cytosol] + H+ [cytosol] + Phosphate [cytosol] + Phosphatidylethanolamine (dioctadecanoyl, n-C18:0) [periplasm]
   Genes: WP_040374210.1 or WP_040375924.1 or WP_040376094.1 or WP_051387270.1

76. Phosphatidylglycerol transport via ABC system (n-C12:0, periplasm)
   ATP [cytosol] + H2O [cytosol] + Phosphatidylglycerol (didodecanoyl, n-C12:0) [cytosol] -> ADP [cytosol] + H+ [cytosol] + Phosphate [cytosol] + Phosphatidylglycerol (didodecanoyl, n-C12:0) [periplasm]
   Genes: WP_040374210.1 or WP_040376094.1 or WP_051387270.1

77. Phosphatidylglycerol transport via ABC system (n-C14:0, periplasm)
   ATP [cytosol] + H2O [cytosol] + Phosphatidylglycerol (ditetradecanoyl, n-C14:0) [cytosol] -> ADP [cytosol] + H+ [cytosol] + Phosphate [cytosol] + Phosphatidylglycerol (ditetradecanoyl, n-C14:0) [periplasm]
   Genes: WP_040374210.1 or WP_040376094.1 or WP_051387270.1

78. Phosphatidylglycerol transport via ABC system (n-C16:0, periplasm)
   ATP [cytosol] + H2O [cytosol] + Phosphatidylglycerol (dihexadecanoyl, n-C16:0) [cytosol] -> ADP [cytosol] + H+ [cytosol] + Phosphate [cytosol] + Phosphatidylglycerol (dihexadecanoyl, n-C16:0) [periplasm]
   Genes: WP_040374210.1 or WP_040376094.1 or WP_051387270.1

79. Phosphatidylglycerol transport via ABC system (n-C16:1, periplasm)
   ATP [cytosol] + H2O [cytosol] + Phosphatidylglycerol (dihexadec-9-enoyl, n-C16:1) [cytosol] -> ADP [cytosol] + H+ [cytosol] + Phosphate [cytosol] + Phosphatidylglycerol (dihexadec-9-enoyl, n-C16:1) [periplasm]
   Genes: WP_040374210.1 or WP_040376094.1 or WP_051387270.1

80. Phosphatidylglycerol transport via ABC system (n-C18:0, periplasm)
   ATP [cytosol] + H2O [cytosol] + Phosphatidylglycerol (dioctadecanoyl, n-C18:0) [cytosol] -> ADP [cytosol] + H+ [cytosol] + Phosphate [cytosol] + Phosphatidylglycerol (dioctadecanoyl, n-C18:0) [periplasm]
   Genes: WP_040374210.1 or WP_040376094.1 or WP_051387270.1

81. Phosphatidylglycerol transport via ABC system (n-C18:1, periplasm)
   ATP [cytosol] + H2O [cytosol] + Phosphatidylglycerol (dioctadec-11-enoyl, n-C18:1) [cytosol] -> ADP [cytosol] + H+ [cytosol] + Phosphate [cytosol] + Phosphatidylglycerol (dioctadec-11-enoyl, n-C18:1) [periplasm]
   Genes: WP_040374210.1 or WP_040376094.1 or WP_051387270.1

82. Phosphatidylglycerophosphate transport via ABC system (n-C12:0, periplasm)
   ATP [cytosol] + H2O [cytosol] + Phosphatidylglycerophosphate (didodecanoyl, n-C12:0) [cytosol] -> ADP [cytosol] + H+ [cytosol] + Phosphate [cytosol] + Phosphatidylglycerophosphate (didodecanoyl, n-C12:0) [periplasm]
   Genes: WP_040374210.1 or WP_040375924.1 or WP_040376094.1 or WP_051387270.1

83. Protoheme transport via ABC system (periplasm), EC 3.6.3.41
   ATP [cytosol] + H2O [cytosol] + Protoheme [cytosol] -> ADP [cytosol] + H+ [cytosol] + Phosphate [cytosol] + Protoheme [periplasm]
   Genes: WP_040373099.1 and WP_040373104.1 and WP_040373106.1

84. L-phenylalanine reversible transport via proton symport (periplasm)
   H+ [periplasm] + L-Phenylalanine [periplasm] <-> H+ [cytosol] + L-Phenylalanine [cytosol]
   Genes: WP_040373889.1 or WP_081704797.1 or WP_081705003.1

85. Na+/Propionate symporter (periplasm)
   Sodium [periplasm] + Propionate (n-C3:0) [periplasm] -> Sodium [cytosol] + Propionate (n-C3:0) [cytosol]
   Genes: WP_040375865.1

86. L-Prolinylglycine (Pro-Gly) transport via ABC system (periplasm)
   ATP [cytosol] + H2O [cytosol] + L-Prolinylglycine [periplasm] -> ADP [cytosol] + H+ [cytosol] + Phosphate [cytosol] + L-Prolinylglycine [cytosol]
   Genes: (WP_040373768.1 and WP_040373796.1 and WP_040375196.1 and WP_040375197.1 and WP_040375199.1) or (WP_040373768.1 and WP_040373796.1 and WP_040375196.1 and WP_040375197.1 and WP_040375316.1)

87. L-proline reversible transport via proton symport (periplasm)
   H+ [periplasm] + L-Proline [periplasm] <-> H+ [cytosol] + L-Proline [cytosol]
   Genes: WP_040373889.1

88. Na+/Proline-L symporter (periplasm)
   Sodium [periplasm] + L-Proline [periplasm] -> Sodium [cytosol] + L-Proline [cytosol]
   Genes: WP_040375865.1

89. Putrescine transport via ABC system (periplasm), EC 3.6.3.31
   ATP [cytosol] + H2O [cytosol] + Putrescine [periplasm] -> ADP [cytosol] + H+ [cytosol] + Phosphate [cytosol] + Putrescine [cytosol]
   Genes: WP_040373774.1

90. Salicin transport via PEPPyr  periplasm
   Phosphoenolpyruvate [cytosol] + Salicin [periplasm] -> Pyruvate [cytosol] + Salicin 6-phosphate [cytosol]

91. Sulfoacetate transport via ABC system (periplasm)
   ATP [cytosol] + H2O [cytosol] + Sulfoacetate [periplasm] -> ADP [cytosol] + H+ [cytosol] + Phosphate [cytosol] + Sulfoacetate [cytosol]

92. Taurine transport via ABC system (periplasm), EC 3.6.3.36
   ATP [cytosol] + H2O [cytosol] + Taurine [periplasm] -> ADP [cytosol] + H+ [cytosol] + Phosphate [cytosol] + Taurine [cytosol]
   Genes: WP_040376729.1 and WP_040376732.1 and WP_040376776.1

93. Toluene transport via diffusion
   Toluene [periplasm] <-> Toluene [cytosol]

94. L-tryptophan reversible transport via proton symport (periplasm)
   H+ [periplasm] + L-Tryptophan [periplasm] <-> H+ [cytosol] + L-Tryptophan [cytosol]
   Genes: WP_040373889.1 or WP_081705003.1

95. L-tyrosine reversible transport via proton symport (periplasm)
   H+ [periplasm] + L-Tyrosine [periplasm] <-> H+ [cytosol] + L-Tyrosine [cytosol]
   Genes: WP_040373889.1 or WP_081704797.1 or WP_081705003.1

96. L-valine reversible transport via proton symport (periplasm)
   H+ [periplasm] + L-Valine [periplasm] <-> H+ [cytosol] + L-Valine [cytosol]

97. L-arabinose transport via proton symport (periplasm)
   L-Arabinose [periplasm] + H+ [periplasm] <-> L-Arabinose [cytosol] + H+ [cytosol]
   Genes: WP_040376196.1

98. L-arabinose transport via proton antiport (periplasm)
   L-Arabinose [cytosol] + H+ [periplasm] -> H+ [cytosol] + L-Arabinose [periplasm]
   Genes: WP_040375441.1

99. D-arabinose transport via proton symport (periplasm)
   H+ [periplasm] + D Arabinose [periplasm] -> H+ [cytosol] + D Arabinose [cytosol]
   Genes: WP_040376196.1

100. D-arabinose transport via proton antiport (periplasm)
   H+ [periplasm] + D Arabinose [cytosol] -> H+ [cytosol] + D Arabinose [periplasm]
   Genes: WP_040372671.1 or WP_040375441.1

101. Glutathione export via ABC system (cytoplasm to periplasm)
   ATP [cytosol] + Reduced glutathione [cytosol] + H2O [cytosol] -> ADP [cytosol] + H+ [cytosol] + Phosphate [cytosol] + Reduced glutathione [periplasm]
   Genes: WP_040372243.1

102. Reduced glutathione via ABC system (periplasm)
   ATP [cytosol] + H2O [cytosol] + Reduced glutathione [periplasm] -> ADP [cytosol] + Reduced glutathione [cytosol] + H+ [cytosol] + Phosphate [cytosol]
   Genes: WP_040372880.1 and WP_040373796.1 and WP_040373798.1 and WP_040375315.1

103. Melibiose transport in via symport (periplasm)
   H+ [periplasm] + Melibiose [periplasm] -> H+ [cytosol] + Melibiose [cytosol]
   Genes: WP_040373781.1

104. Melibiose transport in via antiport (periplasm)
   Melibiose [cytosol] + H+ [periplasm] -> H+ [cytosol] + Melibiose [periplasm]
   Genes: WP_040375441.1

Subsystem: Transport, Inner Membrane